A pathway in Bos taurus.

Steps of the pathway (the order is not curated; it follows the arrows of the diagram):
1. AVP leads to AVPR2
2. AVPR2 leads to GNAS
3. GNAS leads to (ADCY3, ADCY6, ADCY9)
4. (ADCY3, ADCY6, ADCY9) leads to cAMP
5. cAMP leads to PRKACA:PRKACB:PRKACG complex
6. PRKACA:PRKACB:PRKACG complex leads to (ARHGDIA, ARHGDIB, ARHGDIG)
7. PRKACA:PRKACB:PRKACG complex leads to (CREB3, CREB1, CREB3L2, CREB3L3, CREB3L1, CREB3L4, CREB5)
8. PRKACA:PRKACB:PRKACG complex leads to AQP2 {P}
9. (ARHGDIA, ARHGDIB, ARHGDIG) leads to F-actin depolymerization (dashed line)
10. (CREB3, CREB1, CREB3L2, CREB3L3, CREB3L1, CREB3L4, CREB5) leads to AQP2 {P}
11. (CREB3, CREB1, CREB3L2, CREB3L3, CREB3L1, CREB3L4, CREB5) -> DNA [nucleus] (transcription/translation)
12. STX4 -- VAMP2
13. Water leads to Water (catalysed by AQP2 {P})
14. Water leads to Water (catalysed by (AQP3, AQP4))
15. AQP2 {P} leads to vesicle (dashed line)
16. vesicle leads to vesicle (dashed line)
17. vesicle leads to Degradation (dashed line)
18. vesicle leads to vesicle
19. vesicle leads to AQP2 {P} (dashed line)
20. AQP3 leads to Water

Also drawn, without a connecting line: (RAB11B, RAB11A); DCTN2:DCTN4:DCTN1:DCTN5:DCTN6 complex; DYNC1H1; DYNC1LI1; DYNC2H1; DYNLL1; DYNC1I1; DYNC1LI2; DYNC2LI1; DYNLL2; DYNC1I2; NSF; AQP2 {P}; RAB5A; RAB5B [vesicle]; RAB5C [vesicle]; AQP2 {P} [vesicle]; AQP2 [vesicle]

Gene products (43): AQP3, DCTN2, AQP2, AVP, RAB11B, PRKACA, PRKACB, GNAS, ARHGDIA, RAB5A, RAB11A, STX4, ADCY3, CREB3, CREB1, CREB3L2, CREB3L3, CREB3L1, CREB3L4, CREB5, DYNC2H1, DYNC2LI1, DYNLL2, DYNLL1, DYNC1LI1, DYNC1I2, DYNC1I1, DYNC1LI2, DYNC1H1, DCTN4, DCTN1, DCTN5, DCTN6, VAMP2, NSF, ADCY6, ADCY9, ARHGDIB, ARHGDIG, AVPR2, AQP4, RAB5B, RAB5C

Small molecules: Water (HMDB02111), cAMP (HMDB00058)

Pathway name: Vasopressin-regulated water reabsorption
Bos taurus pathway, WikiPathways WP5085
This pathway was inferred from Homo sapiens pathway WP5085.gpml (WP5085_r139119) with a 94.0% conversion rate.
Classified as: vasopressin signaling pathway; kidney collecting duct principal cell; kidney cell; water transport pathway

This pathway describes Vasopressin-regulated water reabsorption from the kidney tubules of the nephrons back into the circulation. Vasopressin, antidiuretic hormone (ADH), is a peptide hormone produced in neurons of the hypothalamus in response to changes in response to extracellular fluid hypertonicity (hyperosmolality), and is secreted into the circulation. When it reaches the kidney, it binds to Vasopressin 2 receptors, triggering an intracellular signaling cascade that ultimately leads to aquaporin 2 (AQP2) vesicles inserted in the apical membrane. This increases the water permeability of the membrane. An osmotic gradient then drives water transport from the collecting duct through AQP2, and water exits the cell on the basolateral side, and back into the circulation.

This description was adapted from Wikipedia and KEGG.

This pathway was modeled from KEGG.

Diagram labels: Collecting duct principal cell; Basolateral membrane; Renal interstitium fluid (blood); Urinary lumen; Apical membrane; Dynein; Microtubule; Dynactin; Exocytosis; Nucleus; Water homeostasis; Recycling; Early endosome; Urinary excretion; Tight junction
References:
- Bonilla-Felix M (2004) Development of water transport in the collecting duct. Am J Physiol Renal Physiol. PMID 15522987
- Marples D et al. (1999) Long-term regulation of aquaporins in the kidney. Am J Physiol. PMID 10070156
- Fenton RA et al. (2008) Recent discoveries in vasopressin-regulated aquaporin-2 trafficking. Prog Brain Res. PMID 18655910
- Boone M et al. (2008) Physiology and pathophysiology of the vasopressin-regulated renal water reabsorption. Pflugers Arch. PMID 18431594
- Uawithya P et al. (2008) Transcriptional profiling of native inner medullary collecting duct cells from rat kidney. Physiol Genomics. PMID 17956998
- Ward DT et al. (1999) Modulation of vasopressin-elicited water transport by trafficking of aquaporin2-containing vesicles. Annu Rev Physiol. PMID 10099706
- Nielsen S et al. (1999) Physiology and pathophysiology of renal aquaporins. J Am Soc Nephrol. PMID 10073616
- Nielsen S et al. (2002) Aquaporins in the kidney: from molecules to medicine. Physiol Rev. PMID 11773613
- Deen PM et al. (2000) Routing of the aquaporin-2 water channel in health and disease. Eur J Cell Biol. PMID 11001488
- Takata K et al. (2008) Localization and trafficking of aquaporin 2 in the kidney. Histochem Cell Biol. PMID 18566824
- Nguyen MK et al. (2003) Molecular pathogenesis of nephrogenic diabetes insipidus. Clin Exp Nephrol. PMID 14586738